Organism: Phocoenobacter uteri. Proteins placed by automatic annotation (unreviewed entries).

Sub-pathway: L-leucine from 3-methyl-2-oxobutanoate
Step 4 of 4: branched-chain-amino-acid transaminase (EC 2.6.1.42). Genes: ilvE (NCTC12872_01774, A0A379CCA6)
  L-valine + 2-oxoglutarate = 3-methyl-2-oxobutanoate + L-glutamate [RHEA:24813]
  L-isoleucine + 2-oxoglutarate = (S)-3-methyl-2-oxopentanoate + L-glutamate [RHEA:24801]
  L-leucine + 2-oxoglutarate = 4-methyl-2-oxopentanoate + L-glutamate [RHEA:18321]

Pathway: L-leucine biosynthesis (amino-acid biosynthesis) in Phocoenobacter uteri.
